Organism: Armatimonas rosea. Proteins placed by automatic annotation (unreviewed entries).

Sub-pathway: prephenate from chorismate
Step 1 of 1: chorismate mutase (EC 5.4.99.5); prephenate dehydratase (EC 4.2.1.51). Genes: HNQ39_001211 (A0A7W9SNK4)
  chorismate = prephenate [RHEA:13897]
  prephenate + H(+) = 3-phenylpyruvate + CO2 + H2O [RHEA:21648]

Pathway: prephenate biosynthesis (metabolic intermediate biosynthesis) in Armatimonas rosea.
